Vesicle trafficking > post-Golgi trafficking > clathrin coated vesicle (CCV) machinery > CCV accessory factor activities > clathrin assembly protein (PICALM9)
Dioscorea dumetorum, MapMan bin assignment (PLAZA 5.0)

Identifier: 22.3.1.8.5
Parent bin: Vesicle trafficking > post-Golgi trafficking > clathrin coated vesicle (CCV) machinery > CCV accessory factor activities

Genes assigned to this bin (2):
- DDU139G0033
- DDU550G0350
